# Carbapenem biosynthesis - Ensifer aridi
KEGG pathway eaw00332
Organism: Ensifer aridi (Prokaryotes > Bacteria > Alphaproteobacteria > Ensifer)
The steps and any description are KEGG's general ones. This genome's genes are matched to them by orthology.
Only part of this genome's gene assignments is listed here.
Class: Metabolism > Biosynthesis of other secondary metabolites

Carbapenems are broad-spectrum beta-lactam antibiotics, which are often considered as the antibiotics of last resort. A naturally occurring carbapenem, thienamycin, was first discovered in Streptomyces cattleya. This diagram shows how a simple carbapenem, carbapenem-3-carboxylate, is synthesized from malonyl-CoA and pyrroline-5-carboxylate. For structurally complex carbapenems, such as thienamycin, olivanic acid, epi-thienamycin and carbapenems of the OA-6129 group, uncertainty remains about the mechanism and timing for the inversion of the C-5 carbapenam bridgehead, the desaturation of the C-2/C-3 bond and the attachment of the C-2 and C-6 side chains.

Reactions
  L-Glutamate => L-Glutamyl 5-phosphate. ATP + L-Glutamate <=> ADP + L-Glutamyl 5-phosphate (R00239, EC 2.7.2.11). Catalysed by glutamate 5-kinase: proB (ACEP9W_15010).
